Organism: Metabacillus sediminilitoris. Proteins placed by automatic annotation (unreviewed entries).

Member: aldose 1-epimerase (EC 5.1.3.3). Genes: E6W99_17620 (A0A4S4BS93), E6W99_05775 (A0A4S4C1N8)
  alpha-D-glucose = beta-D-glucose [RHEA:10264]

Pathway: hexose metabolism (carbohydrate metabolism) in Metabacillus sediminilitoris.
